Regulation of glycolysis by fructose 2,6-bisphosphate metabolism

Organism: Mus musculus
Source: Reactome R-MMU-9634600; GO: obsolete regulation of glycolytic process through fructose-6-phosphate (GO:1904538)

Inferred computationally, by protein orthology, from the curated human pathway; names of forms and residue numbers follow that pathway's proteins.

Parent pathway: Glycolysis

Evidence (PubMed): 7574501

Steps (the source gives no order; links and order are inferred where one step's product is used by another):

(1) PFKFKB dimer phosphorylates Fru(6)P
Reaction: Fru(6)P + ATP => H+ + ADP + D-Fructose 2,6-bisphosphate
Takes place in: cytosol
Catalysed by: PFKFB dimers, 6-phosphofructo-2-kinase activity (active unit: PFKFB monomers) (EC 2.7.1.105)
Activators (+): D-Fructose 2,6-bisphosphate
Where:
  Fru(6)P = beta-D-fructofuranose 6-phosphate(2-)
  D-Fructose 2,6-bisphosphate = beta-D-fructofuranose 2,6-bisphosphate(4-)
  PFKFB dimers = any of PFKFB1 dimer, PFKFB2 dimer, PFKFB3 dimer, PFKFB4 dimer
  PFKFB1 dimer = complex of 2 PFKFB1
  PFKFB2 dimer = complex of 2 PFKFB2
  PFKFB3 dimer = complex of 2 PFKFB3
  PFKFB4 dimer = complex of 2 PFKFB4
Evidence (PubMed): 7574501, 9464277, 15896703, 3052289, 10095107, 2837207
Follows, from another pathway: GPI dimer isomerizes G6P (in Glycolysis)
Next: step 2

(2) PFKFKB dimer dephosphorylates fructose 2,6-bisphosphate
Reaction: H2O + D-Fructose 2,6-bisphosphate => Fru(6)P + Pi
Takes place in: cytosol
Catalysed by: p-PFKFB1 dimer, fructose-2,6-bisphosphate 2-phosphatase activity (EC 3.1.3.46)
Where:
  p-PFKFB1 dimer = complex of 2 p-S33-PFKFB1 (Pfkfb1)
  p-S33-PFKFB1 (Pfkfb1): with O-phospho-L-serine at 33
Evidence (PubMed): 7574501
Next: step 1

Members (4): Pfkfb1, Pfkfb2, Pfkfb3, Pfkfb4